L-tryptophan degradation via kynurenine pathway in Massilia eburnea

Class: Amino-acid degradation. Proteins placed by automatic annotation (unreviewed entries).

Sub-pathway: L-kynurenine from L-tryptophan
Step 1 of 2: tryptophan 2,3-dioxygenase (EC 1.13.11.11). Genes: kynA (GM658_11655, A0A6L6QFH9)
  L-tryptophan + O2 = N-formyl-L-kynurenine [RHEA:24536]
